Nucleotide Salvage Pathway in Faecalicatena contorta 2789STDY5834876
Subsystem of EMBL GEMs Faecalicatena contorta 2789STDY5834876, a genome-scale metabolic model of Faecalicatena contorta 2789STDY5834876. It holds 85 reactions and 58 genes.
The model file names no subsystems; reactions are grouped by the subsystem or pathway that their identifiers have in BiGG, VMH, KEGG or MetaCyc, so a group may be only a fragment of its pathway.

1. 2',3'-cyclic-nucleotide phosphodiesterase (UMP) (periplasm) (23PDE2pp), EC 3.1.4.16
   2',3'-Cyclic UMP + H2O → 3'-UMP + H+  (periplasm)
   Genes: MWG26_RS14645

2. 3'-nucleotidase (UMP) (periplasm) (3NTD2pp), EC 3.1.3.6
   3'-UMP + H2O → Phosphate + Uridine  (periplasm)
   Genes: MWG26_RS14645

3. 2',3'-cyclic-nucleotide phosphodiesterase (CMP) (periplasm) (23PDE4pp), EC 3.1.4.16
   2',3'-Cyclic CMP + H2O → 3'-cmp + H+  (periplasm)
   Genes: MWG26_RS14645

4. 3'-nucleotidase (CMP) (periplasm) (3NTD4pp), EC 3.1.3.6
   3'-cmp + H2O → Cytidine + Phosphate  (periplasm)
   Genes: MWG26_RS14645

5. 2',3'-cyclic-nucleotide phosphodiesterase (AMP) (periplasm) (23PDE7pp), EC 3.1.4.16
   2',3'-Cyclic AMP + H2O → 3'-AMP + H+  (periplasm)
   Genes: MWG26_RS14645

6. 3'-nucleotidase (AMP) (periplasm) (3NTD7pp), EC 3.1.3.6
   3'-AMP + H2O → Adenosine + Phosphate  (periplasm)
   Genes: MWG26_RS14645

7. 2',3'-cyclic-nucleotide phosphodiesterase (GMP) (periplasm) (23PDE9pp), EC 3.1.4.16
   2',3'-Cyclic GMP + H2O → 3'-GMP + H+  (periplasm)
   Genes: MWG26_RS14645

8. 3'-nucleotidase (GMP) (periplasm) (3NTD9pp), EC 3.1.3.6
   3'-GMP + H2O → Guanosine + Phosphate  (periplasm)
   Genes: MWG26_RS14645

9. Adenylate kinase (ADK1), EC 2.7.4.3
   AMP + ATP ⇌ 2 ADP  (cytosol)
   Genes: MWG26_RS03470

10. Adentylate kinase (GTP) (ADK3), EC 2.7.4.4
   AMP + GTP ⇌ ADP + GDP  (cytosol)
   Genes: MWG26_RS03470

11. Adenylate cyclase (ADNCYC), EC 4.6.1.1
   ATP → CAMP + Diphosphate  (cytosol)
   Genes: WP_083487131.1

12. 3',5'-cyclic-nucleotide phosphodiesterase (PDE1), EC 3.1.4.53
   CAMP + H2O → AMP + H+  (cytosol)
   Genes: WP_025654849.1 or WP_070102368.1

13. Adenosine kinase (ADNK1), EC 2.7.1.74
   Adenosine + ATP → ADP + AMP + H+  (cytosol)
   Genes: MWG26_RS03470

14. Ap4A synthetase (AP4AS), EC 2.7.7
   2 ATP + H+ → P1,P4-Bis(5'-adenosyl) tetraphosphate + Diphosphate  (cytosol)
   Genes: WP_055153194.1

15. Ap4A hydrolase (AP4AH), EC 3.6.1.41
   P1,P4-Bis(5'-adenosyl) tetraphosphate + H2O → 2 ADP + 2 H+  (cytosol)

16. ATP amine hydrolysis (spontaneous) (ATPHs), EC 3.5.4.18
   ATP + H+ + H2O → ITP + Ammonium  (cytosol)
   Genes: none (spontaneous)

17. Adentylate kinase (ITP) (ADK4)
   AMP + ITP ⇌ ADP + IDP  (cytosol)
   Genes: MWG26_RS03470

18. Nucleoside-triphosphatase (ITP) (NTP10), EC 3.6.1.5
   H2O + ITP → H+ + IDP + Phosphate  (cytosol)
   Genes: WP_055150674.1

19. Nucleoside triphosphate pyrophosphorylase (itp) (NTPP9), EC 3.6.1.8
   H2O + ITP → H+ + IMP + Diphosphate  (cytosol)
   Genes: WP_055149962.1

20. Cytosine deaminase (CSND), EC 3.5.4.1
   Cytosine + H+ + H2O → Ammonium + Uracil  (cytosol)
   Genes: WP_055151510.1

21. Dihydrouracil dehydrogenase (NAD) (DURADx), EC 1.3.1.1
   5,6-dihydrouracil + Nicotinamide adenine dinucleotide ⇌ H+ + Nicotinamide adenine dinucleotide - reduced + Uracil  (cytosol)

22. Deoxyuridine phosphorylase (DURIPP), EC 2.4.2.4
   Deoxyuridine + Phosphate ⇌ 2-Deoxy-D-ribose 1-phosphate + Uracil  (cytosol)
   Genes: WP_050642473.1

23. Purine-nucleoside phosphorylase (Deoxyadenosine) (PUNP2), EC 2.4.2.1
   Deoxyadenosine + Phosphate ⇌ 2-Deoxy-D-ribose 1-phosphate + Adenine  (cytosol)
   Genes: WP_050642473.1

24. Purine-nucleoside phosphorylase (Deoxyguanosine) (PUNP4), EC 2.4.2.4
   Deoxyguanosine + Phosphate ⇌ 2-Deoxy-D-ribose 1-phosphate + Guanine  (cytosol)
   Genes: WP_050642473.1

25. Purine-nucleoside phosphorylase (Deoxyinosine) (PUNP6), EC 2.4.2.4
   Deoxyinosine + Phosphate ⇌ 2-Deoxy-D-ribose 1-phosphate + Hypoxanthine  (cytosol)
   Genes: WP_050642473.1

26. Thymidine phosphorylase (TMDPP), EC 2.4.2.4
   Phosphate + Thymidine ⇌ 2-Deoxy-D-ribose 1-phosphate + Thymine  (cytosol)

27. Hypoxanthine dehydrogenase (HXAND), EC 1.17.1.4
   H2O + Hypoxanthine + Nicotinamide adenine dinucleotide → H+ + Nicotinamide adenine dinucleotide - reduced + Xanthine  (cytosol)
   Genes: WP_055154911.1 or (WP_050641339.1 and WP_050641340.1 and WP_055152471.1)

28. Purine-nucleoside phosphorylase (Xanthosine) (PUNP7), EC 2.4.2.1
   Phosphate + Xanthosine ⇌ Alpha-D-Ribose 1-phosphate + Xanthine  (cytosol)
   Genes: WP_050642473.1

29. Purine-nucleoside phosphorylase (Adenosine) (PUNP1), EC 2.4.2.1
   Adenosine + Phosphate ⇌ Adenine + Alpha-D-Ribose 1-phosphate  (cytosol)
   Genes: WP_050642473.1

30. Adenine deaminase (ADD), EC 3.5.4.2
   Adenine + H+ + H2O → Hypoxanthine + Ammonium  (cytosol)
   Genes: ade or WP_055152526.1

31. Hypoxanthine phosphoribosyltransferase (Hypoxanthine) (HXPRT), EC 2.4.2.8
   Hypoxanthine + 5-Phospho-alpha-D-ribose 1-diphosphate → IMP + Diphosphate  (cytosol)
   Genes: WP_050639046.1

32. Purine-nucleoside phosphorylase (Inosine) (PUNP5), EC 2.4.2.15
   Inosine + Phosphate ⇌ Hypoxanthine + Alpha-D-Ribose 1-phosphate  (cytosol)
   Genes: WP_050642473.1

33. Purine-nucleoside phosphorylase (Guanosine) (PUNP3), EC 2.4.2.15
   Guanosine + Phosphate ⇌ Guanine + Alpha-D-Ribose 1-phosphate  (cytosol)
   Genes: WP_050642473.1

34. Guanine deaminase (GUAD), EC 3.5.4.3
   Guanine + H+ + H2O → Ammonium + Xanthine  (cytosol)
   Genes: WP_055152475.1

35. Xanthine dehydrogenase (XAND), EC 1.17.1.4
   H2O + Nicotinamide adenine dinucleotide + Xanthine → H+ + Nicotinamide adenine dinucleotide - reduced + Urate  (cytosol)
   Genes: WP_055154911.1 or (WP_050641339.1 and WP_050641340.1 and WP_055152471.1)

36. Xanthine phosphoribosyltransferase (XPPT), EC 2.4.2.8
   5-Phospho-alpha-D-ribose 1-diphosphate + Xanthine → Diphosphate + Xanthosine 5'-phosphate  (cytosol)
   Genes: WP_055153646.1

37. Guanine phosphoribosyltransferase (GUAPRT), EC 2.4.2.8
   Guanine + 5-Phospho-alpha-D-ribose 1-diphosphate → GMP + Diphosphate  (cytosol)
   Genes: WP_050639046.1

38. Guanylate kinase (GMP:ATP) (GK1), EC 2.7.4.8
   ATP + GMP ⇌ ADP + GDP  (cytosol)
   Genes: WP_050642457.1 or WP_055151131.1

39. Pyrimidine-nucleoside phosphorylase (uracil) (PYNP2r), EC 2.4.2.3
   Phosphate + Uridine ⇌ Alpha-D-Ribose 1-phosphate + Uracil  (cytosol)
   Genes: WP_050638701.1

40. Uracil phosphoribosyltransferase (UPPRT), EC 2.4.2.9
   5-Phospho-alpha-D-ribose 1-diphosphate + Uracil → Diphosphate + UMP  (cytosol)
   Genes: WP_055154420.1

41. 5'-nucleotidase (UMP) (NTD2), EC 3.1.3.5
   H2O + UMP → Phosphate + Uridine  (cytosol)
   Genes: WP_055152646.1 or WP_083487089.1

42. Uridine kinase  ATPUridine (URIK1), EC 2.7.1.48
   ATP + Uridine → ADP + H+ + UMP  (cytosol)
   Genes: WP_050642224.1

43. UMP kinase (UMPK), EC 2.7.4.4
   ATP + UMP ⇌ ADP + UDP  (cytosol)
   Genes: pyrH or WP_050642357.1

44. Uridine kinase (GTP:Uridine) (URIK2), EC 2.7.1.48
   GTP + Uridine → GDP + H+ + UMP  (cytosol)
   Genes: WP_050642224.1

45. Cytidylate kinase (CMP) (CYTK1), EC 2.7.4.25
   ATP + CMP ⇌ ADP + CDP  (cytosol)
   Genes: WP_050642357.1

46. Ribonucleoside-diphosphate reductase (CDP) (RNDR3), EC 1.17.4.1
   CDP + Reduced thioredoxin → DCDP + H2O + Oxidized thioredoxin  (cytosol)
   Genes: trxA or WP_050642018.1 or (WP_055152660.1 and WP_055152662.1)

47. Cytidylate kinase (dCMP) (CYTK2), EC 2.7.4.25
   ATP + DCMP ⇌ ADP + DCDP  (cytosol)
   Genes: WP_050642357.1

48. Deoxycytidine deaminase (DCYTD), EC 3.5.4.5
   Deoxycytidine + H+ + H2O → Deoxyuridine + Ammonium  (cytosol)
   Genes: WP_050638700.1

49. Deoxyguanylate kinase (dGMP:ATP) (DGK1), EC 2.7.4.8
   ATP + DGMP ⇌ ADP + DGDP  (cytosol)
   Genes: WP_050642457.1 or WP_055151131.1

50. Nucleoside-diphosphate kinase (ATP:dGDP) (NDPK5), EC 2.7.4.6
   ATP + DGDP ⇌ ADP + DGTP  (cytosol)

51. Nucleoside triphosphate tripolyhydrolase (NTPTP1), EC 3.1.5.1
   DGTP + H2O → Deoxyguanosine + Inorganic triphosphate  (cytosol)
   Genes: WP_050642220.1 or WP_055151516.1 or WP_055154979.1

52. Diguanylate cyclase (DGUNC)
   2 GTP → 2 Diphosphate + Cyclic diguanosine monophosphate  (cytosol)
   Genes: WP_050641739.1 or WP_050641911.1 or WP_055150001.1 or WP_055151113.1 or WP_055151652.1 or WP_055152409.1 or WP_055152446.1 or WP_055152534.1 or WP_055152734.1 or WP_055153152.1 or WP_055153324.1 or WP_055155067.1 or WP_055155073.1 or WP_055155331.1 or WP_070102368.1

53. GTP diphosphohydrolase (GTPH1), EC 3.6.1.5
   GTP + 2 H2O → GMP + 2 H+ + 2 Phosphate  (cytosol)
   Genes: MWG26_RS17285

54. GTP amine hydrolysis (spontaneous) (GTPHs)
   GTP + H+ + H2O → Ammonium + XTP  (cytosol)
   Genes: none (spontaneous)

55. Nucleoside triphosphate pyrophosphorylase (xtp) (NTPP11), EC 3.6.1.66
   H2O + XTP → H+ + Diphosphate + Xanthosine 5'-phosphate  (cytosol)
   Genes: WP_055149962.1

56. Guanylate cyclase (GUACYC), EC 4.6.1.2
   GTP → 3',5'-Cyclic GMP + Diphosphate  (cytosol)
   Genes: WP_083487131.1

57. 3',5'-cyclic-nucleotide phosphodiesterase (PDE4), EC 3.1.4.35
   3',5'-Cyclic GMP + H2O → GMP + H+  (cytosol)
   Genes: WP_025654849.1

58. Linear diguanylate phosphodiesterase (LDGUNPD)
   H2O + 5-Phosphoguanylyl(3->5)guanosine → 2 GMP + H+  (cytosol)

59. Nucleoside-diphosphate kinase (ATP:UDP) (NDPK2), EC 2.7.4.6
   ATP + UDP ⇌ ADP + UTP  (cytosol)

60. Ribonucleoside triphosphate reductase  UTP (RNTR4), EC 1.17.4.2
   Reduced thioredoxin + UTP → DUTP + H2O + Oxidized thioredoxin  (cytosol)
   Genes: trxA or WP_050640425.1 or WP_050642140.1

61. DUTP diphosphatase (DUTPDP), EC 3.6.1.23
   DUTP + H2O → DUMP + H+ + Diphosphate  (cytosol)
   Genes: WP_055154839.1

62. 5'-nucleotidase (dUMP) (NTD1), EC 3.1.3.89
   DUMP + H2O → Deoxyuridine + Phosphate  (cytosol)
   Genes: WP_055152646.1 or WP_083487089.1

63. Thymidylate synthase (TMDS), EC 2.1.1.45
   DUMP + 5,10-Methylenetetrahydrofolate → 7,8-Dihydrofolate + DTMP  (cytosol)
   Genes: WP_050641378.1

64. DTMP kinase (DTMPK), EC 2.7.4.9
   ATP + DTMP ⇌ ADP + DTDP  (cytosol)

65. Nucleoside-diphosphate kinase (ATP:dTDP) (NDPK4), EC 2.7.4.6
   ATP + DTDP ⇌ ADP + DTTP  (cytosol)

66. 5'-nucleotidase (dTMP) (NTD5), EC 3.1.3.89
   DTMP + H2O → Phosphate + Thymidine  (cytosol)
   Genes: WP_055152646.1 or WP_083487089.1

67. Uridylate kinase (dUMP) (URIDK2r), EC 2.7.4.9
   ATP + DUMP ⇌ ADP + DUDP  (cytosol)
   Genes: pyrH or WP_050642357.1

68. Nicotinate-nucleotide adenylyltransferase (NNATr), EC 2.7.7.18
   ATP + H+ + Nicotinate D-ribonucleotide ⇌ Deamino-NAD+ + Diphosphate  (cytosol)
   Genes: WP_050642306.1

69. 5'-nucleotidase (CMP) (NTD4), EC 3.1.3.91
   CMP + H2O → Cytidine + Phosphate  (cytosol)

70. Cytidine deaminase (CYTD), EC 3.5.4.5
   Cytidine + H+ + H2O → Ammonium + Uridine  (cytosol)
   Genes: WP_050638700.1

71. Cytidine kinase (GTP) (CYTDK2), EC 2.7.1.48
   Cytidine + GTP → CMP + GDP + H+  (cytosol)
   Genes: WP_050642224.1

72. Nucleoside-triphosphatase (GTP) (NTP3), EC 3.6.5.6
   GTP + H2O → GDP + H+ + Phosphate  (cytosol)
   Genes: WP_055150674.1

73. Nucleoside-triphosphatase (CTP) (NTP5), EC 3.6.1.5
   CTP + H2O → CDP + H+ + Phosphate  (cytosol)
   Genes: WP_055150674.1

74. Nucleoside triphosphate tripolyhydrolase (NTPTP2)
   GTP + H2O → Guanosine + Inorganic triphosphate  (cytosol)
   Genes: WP_055151516.1 or WP_055154979.1

75. Ribonucleoside-diphosphate reductase (ADP) (RNDR1), EC 1.17.4.1
   ADP + Reduced thioredoxin → DADP + H2O + Oxidized thioredoxin  (cytosol)
   Genes: trxA or WP_050642018.1 or (WP_055152660.1 and WP_055152662.1)

76. Deoxyadenylate kinase (DADK), EC 2.7.4.3
   ATP + DAMP ⇌ ADP + DADP  (cytosol)
   Genes: MWG26_RS03470 or WP_055152272.1

77. Ribonucleoside-diphosphate reductase (GDP) (RNDR2), EC 1.17.4.1
   GDP + Reduced thioredoxin → DGDP + H2O + Oxidized thioredoxin  (cytosol)
   Genes: trxA or WP_050642018.1 or (WP_055152660.1 and WP_055152662.1)

78. Ribonucleoside-diphosphate reductase (UDP) (RNDR4), EC 1.17.4.1
   Reduced thioredoxin + UDP → DUDP + H2O + Oxidized thioredoxin  (cytosol)
   Genes: trxA or WP_050642018.1 or (WP_055152660.1 and WP_055152662.1)

79. Ribonucleoside triphosphate reductase  ATP (RNTR1), EC 1.17.4.2
   ATP + Reduced thioredoxin → DATP + H2O + Oxidized thioredoxin  (cytosol)
   Genes: trxA or WP_050640425.1 or WP_050642140.1

80. DATP amine hydrolysis (spontaneous) (DATPHs)
   DATP + H+ + H2O → DITP + Ammonium  (cytosol)
   Genes: none (spontaneous)

81. Nucleoside triphosphate pyrophosphorylase (ditp) (NTPP10), EC 3.6.1.66
   DITP + H2O → DIMP + H+ + Diphosphate  (cytosol)
   Genes: WP_055149962.1

82. 5'-nucleotidase (dIMP) (NTD12)
   DIMP + H2O → Deoxyinosine + Phosphate  (cytosol)

83. Nucleoside triphosphate pyrophosphorylase (datp) (NTPP5), EC 3.6.1.19
   DATP + H2O → DAMP + H+ + Diphosphate  (cytosol)
   Genes: WP_002592613.1

84. Ribonucleoside triphosphate reductase  GTP (RNTR2), EC 1.17.4.2
   GTP + Reduced thioredoxin → DGTP + H2O + Oxidized thioredoxin  (cytosol)
   Genes: trxA or WP_050640425.1 or WP_050642140.1

85. Ribonucleoside triphosphate reductase  CTP (RNTR3), EC 1.17.4.2
   CTP + Reduced thioredoxin → DCTP + H2O + Oxidized thioredoxin  (cytosol)
   Genes: trxA or WP_050640425.1 or WP_050642140.1